MapMan bin: RNA processing > organelle machinery > RNA modification > tRNA modification > MnmA pathway > tRNA thiouridylase
Species: Lonicera japonica
Database: MapMan bin assignment (PLAZA 5.0)
Identifier: 16.11.3.1.1.1
Parent bin: RNA processing > organelle machinery > RNA modification > tRNA modification > MnmA pathway

Genes assigned to this bin (1):
- Lj2A631G13
